Phenylpropanoid biosynthesis in Fusobacterium ulcerans 12 1B
Subsystem of AGORA2 Fusobacterium ulcerans 12 1B, a genome-scale metabolic model of Fusobacterium ulcerans 12 1B, version 2.01. It holds 4 reactions and 2 genes.

1. Coniferyl aldehyde:NADP oxidoreductase
   Coniferaldehyde + H2O + NADP+ <=> Ferulate + 2 H+ + NADPH  (cytosol)
   Genes: HMPREF0402_RS16870 or hemA [WP_005979807.1]

2. Coniferyl aldehyde:NAD oxidoreductase
   Coniferaldehyde + H2O + NAD+ <=> Ferulate + 2 H+ + NADH  (cytosol)
   Genes: hemA [WP_005979807.1] or HMPREF0402_RS16870

3. sinapoyl aldehyde:NADP oxidoreductase
   H2O + NADP+ + Sinapaldehyde <=> 2 H+ + NADPH + Sinapate  (cytosol)
   Genes: hemA [WP_005979807.1] or HMPREF0402_RS16870

4. sinapoyl aldehyde:NAD oxidoreductase
   H2O + NAD+ + Sinapaldehyde <=> 2 H+ + NADH + Sinapate  (cytosol)
   Genes: hemA [WP_005979807.1] or HMPREF0402_RS16870